Organism: Yersinia pestis CO92, genome GCF_000009065.1 (Gammaproteobacteria); 8 of 8 orthologous groups of one pathway present.

- Zwf, Glucose-6-phosphate dehydrogenase (COG0364; EC 1.1.1.49): YPO_RS11330 (WP_002211191.1, 494 aa)
- Pgl, 6-phosphogluconolactonase (COG0363; EC 3.1.1.31): YPO_RS14115 (WP_002210352.1, 266 aa)
- Gnd, 6-phosphogluconate dehydrogenase (COG0362; EC 1.1.1.44): YPO_RS08685 (WP_002211888.1, 469 aa)
- Rpe, Ribulose-5-phosphate 3-epimerase (COG0036; EC 5.1.3.1): YPO_RS01785 (WP_002215694.1, 225 aa)
- RpiA, Ribose 5-phosphate isomerase A (COG0120; EC 5.3.1.6): YPO_RS05515 (WP_002209957.1, 218 aa), YPO_RS07445 (WP_002208805.1, 236 aa)
- RpiB, Ribose 5-phosphate isomerase B (COG0698; EC 5.3.1.6): YPO_RS10945 (WP_002211263.1, 212 aa), YPO_RS17720 (WP_002209402.1, 151 aa)
- TktA, Transketolase (COG0021; EC 2.2.1.1): YPO_RS05570 (WP_002209965.1, 664 aa)
- TalB, Transaldolase (COG0176; EC 2.2.1.2): YPO_RS03315 (WP_002209241.1, 317 aa), YPO_RS12165 (WP_002215192.1, 221 aa)

Pathway or system: Pentose phosphate pathway.
